# Riboflavin metabolism - Usitatibacter palustris
KEGG pathway upl00740
Organism: Usitatibacter palustris (Prokaryotes > Bacteria > Betaproteobacteria > Usitatibacter)
Genes are placed on KEGG's reference pathway by orthology. The organism may not use every step.
Class: Metabolism > Metabolism of cofactors and vitamins

Riboflavin biosynthesis, plants and bacteria, GTP => riboflavin/FMN/FAD (module M00125, partly present):
1) GTP => 2,5-Diamino-6-(5-phospho-D-ribosylamino)pyrimidin-4(3H)-one. GTP + 4 H2O <=> Formate + 2,5-Diamino-6-(5-phospho-D-ribosylamino)pyrimidin-4(3H)-one + 2 Orthophosphate (R00425, EC 3.5.4.25). Catalysed by 3,4-dihydroxy 2-butanone 4-phosphate synthase / GTP cyclohydrolase II: ribBA (DSM104440_01532).
2) 2,5-Diamino-6-(5-phospho-D-ribosylamino)pyrimidin-4(3H)-one => 5-Amino-6-(5'-phosphoribosylamino)uracil. 2,5-Diamino-6-(5-phospho-D-ribosylamino)pyrimidin-4(3H)-one + H2O <=> 5-Amino-6-(5'-phosphoribosylamino)uracil + Ammonia (R03459, EC 3.5.4.26). Catalysed by diaminohydroxyphosphoribosylaminopyrimidine deaminase / 5-amino-6-(5-phosphoribosylamino)uracil reductase: ribD (DSM104440_01530).
3) 5-Amino-6-(5'-phosphoribosylamino)uracil => 5-Amino-6-(5'-phospho-D-ribitylamino)uracil. 5-Amino-6-(5'-phospho-D-ribitylamino)uracil + NADP+ <=> 5-Amino-6-(5'-phosphoribosylamino)uracil + NADPH + H+ (R03458, EC 1.1.1.193). Catalysed by diaminohydroxyphosphoribosylaminopyrimidine deaminase / 5-amino-6-(5-phosphoribosylamino)uracil reductase: ribD.
4) 5-Amino-6-(5'-phospho-D-ribitylamino)uracil => 5-Amino-6-(1-D-ribitylamino)uracil. Reaction R07280. No gene is listed for this step.
5) New starting compound: D-Ribulose 5-phosphate => L-3,4-Dihydroxybutan-2-one 4-phosphate. D-Ribulose 5-phosphate <=> L-3,4-Dihydroxybutan-2-one 4-phosphate + Formate (R07281, EC 4.1.99.12). Catalysed by 3,4-dihydroxy 2-butanone 4-phosphate synthase / GTP cyclohydrolase II: ribBA.
6) 5-Amino-6-(1-D-ribitylamino)uracil + L-3,4-Dihydroxybutan-2-one 4-phosphate => 6,7-Dimethyl-8-(D-ribityl)lumazine. 5-Amino-6-(1-D-ribitylamino)uracil + L-3,4-Dihydroxybutan-2-one 4-phosphate <=> 6,7-Dimethyl-8-(D-ribityl)lumazine + 2 H2O + Orthophosphate (R04457, EC 2.5.1.78). Catalysed by 6,7-dimethyl-8-ribityllumazine synthase: ribH (DSM104440_01533).
7) 6,7-Dimethyl-8-(D-ribityl)lumazine => Riboflavin. 2 6,7-Dimethyl-8-(D-ribityl)lumazine <=> Riboflavin + 5-Amino-6-(1-D-ribitylamino)uracil (R00066, EC 2.5.1.9). Catalysed by riboflavin synthase: ribE (DSM104440_01531).
8) Riboflavin => FMN. ATP + Riboflavin <=> ADP + FMN (R00549, EC 2.7.1.26). Catalysed by riboflavin kinase / FMN adenylyltransferase: ribF (DSM104440_03244).
9) FMN => FAD. ATP + FMN <=> Diphosphate + FAD (R00161, EC 2.7.7.2). Catalysed by riboflavin kinase / FMN adenylyltransferase: ribF.

Further reactions:
  Dimethylallyl diphosphate => Dimethylallyl phosphate. Dimethylallyl diphosphate + H2O <=> Dimethylallyl phosphate + Orthophosphate (R12896, EC 3.6.1.-). Catalysed by ADP-ribose diphosphatase: act (DSM104440_02898).
